Pathway: Bacterial invasion of epithelial cells - Sorghum bicolor (sorghum)
KEGG pathway sbi05100
Organism: Sorghum bicolor (sorghum) (Eukaryotes > Plants > Monocots > Grass family)
Derived from the reference map by orthology, which does not show that the pathway is active here.
Class: Human Diseases > Infectious disease: bacterial

Many pathogenic bacteria can invade phagocytic and non-phagocytic cells and colonize them intracellularly, then become disseminated to other cells. Invasive bacteria induce their own uptake by non-phagocytic host cells (e.g. epithelial cells) using two mechanisms referred to as zipper model and trigger model. Listeria, Staphylococcus, Streptococcus, and Yersinia are examples of bacteria that enter using the zipper model. These bacteria express proteins on their surfaces that interact with cellular receptors, initiating signalling cascades that result in close apposition of the cellular membrane around the entering bacteria. Shigella and Salmonella are the examples of bacteria entering cells using the trigger model. These bacteria use type III secretion systems to inject protein effectors that interact with the actin cytoskeleton.

## Genes
  8058272: rac-like GTP-binding protein 1 isoform X1 [K04392]
  8065540: rac-like GTP-binding protein 4 [K04392]
  8067502: rac-like GTP-binding protein 2 [K04392]
  8068254: rac-like GTP-binding protein 6 [K04392]
  8075723: rac-like GTP-binding protein 3 isoform X3 [K04392]
  8077510: actin-related protein 2 isoform X1 [K17260]
  110434588: actin-related protein 3 [K18584]
  8066138: actin-related protein 3 [K18584]
  8056448: actin-related protein 2/3 complex subunit 1B [K05757]
  8055154: actin-related protein 2/3 complex subunit 2A [K05758]
  8056633: actin-related protein 2/3 complex subunit 2A [K05758]
  8064470: actin-related protein 2/3 complex subunit 2B isoform X1 [K05758]
  8085570: actin-related protein 2/3 complex subunit 3 [K05756]
  8060877: actin-related protein 2/3 complex subunit 4 [K05755]
  8061724: actin-related protein 2/3 complex subunit 5A [K05754]
  8065714: dynamin-2A [K01528; EC 3.6.5.5]
  8068607: dynamin-2A [K01528; EC 3.6.5.5]
  8075375: dynamin-2A isoform X1 [K01528; EC 3.6.5.5]
  8055484: clathrin heavy chain 1 [K04646]
  8067576: clathrin heavy chain 1 [K04646]
